Riboflavin biosynthesis in Nitratireductor aquibiodomus

Class: Cofactor biosynthesis. Proteins placed by automatic annotation (unreviewed entries).

Sub-pathway: 2-hydroxy-3-oxobutyl phosphate from D-ribulose 5-phosphate
Step 1 of 1: 3,4-dihydroxy-2-butanone-4-phosphate synthase (EC 4.1.99.12). Genes: ribB (SAMN05216452_3550, A0A1H4MZS8)
  D-ribulose 5-phosphate = (2S)-2-hydroxy-3-oxobutyl phosphate + formate + H(+) [RHEA:18457]

Sub-pathway: 5-amino-6-(D-ribitylamino)uracil from GTP
Step 2 of 4: diaminohydroxyphosphoribosylaminopyrimidine deaminase (EC 3.5.4.26); 5-amino-6-(5-phosphoribosylamino)uracil reductase (EC 1.1.1.193). Genes: SAMN05216452_0028 (A0A1H4IJP1)
  2,5-diamino-6-hydroxy-4-(5-phosphoribosylamino)-pyrimidine + H2O + H(+) = 5-amino-6-(5-phospho-D-ribosylamino)uracil + NH4(+) [RHEA:21868]
  5-amino-6-(5-phospho-D-ribitylamino)uracil + NADP(+) = 5-amino-6-(5-phospho-D-ribosylamino)uracil + NADPH + H(+) [RHEA:17845]

Sub-pathway: riboflavin from 2-hydroxy-3-oxobutyl phosphate and 5-amino-6-(D-ribitylamino)uracil
Step 1 of 2: 6,7-dimethyl-8-ribityllumazine synthase (EC 2.5.1.78). Genes: ribH (SAMN05216452_0030, A0A1H4IJP5), ribH (SAMN05216452_3729, A0A1H4NDD0)
  (2S)-2-hydroxy-3-oxobutyl phosphate + 5-amino-6-(D-ribitylamino)uracil = 6,7-dimethyl-8-(1-D-ribityl)lumazine + phosphate + 2 H2O + H(+) [RHEA:26152]
